Glycerophospholipid metabolism - Corynebacterium callunae
KEGG pathway ccn00564
Organism: Corynebacterium callunae (Prokaryotes > Bacteria > Actinomycetota > Corynebacterium)
Projected from a reference pathway through KEGG orthologs, so not all of it need apply to this organism.
Class: Metabolism > Lipid metabolism

## Reactions
* Phosphatidate => CDP-diacylglycerol. CTP + Phosphatidate <=> Diphosphate + CDP-diacylglycerol (R01799, EC 2.7.7.41). Catalysed by phosphatidate cytidylyltransferase: H924_08535.
* sn-Glycero-3-phosphocholine => sn-Glycerol 3-phosphate + Choline. sn-Glycero-3-phosphocholine + H2O <=> Choline + sn-Glycerol 3-phosphate (R01030, EC 3.1.4.46). Catalysed by glycerophosphoryl diester phosphodiesterase: H924_06420, H924_12250.
* sn-Glycerol 3-phosphate <=> Glycerone phosphate. sn-Glycerol 3-phosphate + NAD+ <=> Glycerone phosphate + NADH + H+ (R00842, EC 1.1.1.94). Catalysed by glycerol-3-phosphate dehydrogenase (NAD(P)+): gpsA (H924_06105).
* 1-Acyl-sn-glycerol 3-phosphate => Phosphatidate. Phosphatidate + CoA <=> 1-Acyl-sn-glycerol 3-phosphate + Acyl-CoA (R02241, EC 2.3.1.51). Catalysed by 1-acyl-sn-glycerol-3-phosphate acyltransferase: H924_09205.
* sn-Glycerol 3-phosphate <=> Glycerone phosphate. sn-Glycerol 3-phosphate + NADP+ <=> Glycerone phosphate + NADPH + H+ (R00844, EC 1.1.1.94). Catalysed by glycerol-3-phosphate dehydrogenase (NAD(P)+): gpsA.
* sn-Glycero-3-phosphoethanolamine => Ethanolamine + sn-Glycerol 3-phosphate. sn-Glycero-3-phosphoethanolamine + H2O <=> Ethanolamine + sn-Glycerol 3-phosphate (R01470, EC 3.1.4.46). Catalysed by glycerophosphoryl diester phosphodiesterase: H924_06420, H924_12250.
* CDP-diacylglycerol => Phosphatidylglycerophosphate. CDP-diacylglycerol + sn-Glycerol 3-phosphate <=> CMP + Phosphatidylglycerophosphate (R01801, EC 2.7.8.5). Catalysed by CDP-diacylglycerol---glycerol-3-phosphate 3-phosphatidyltransferase: H924_08245.
* Phosphatidylglycerol => Cardiolipin. 2 Phosphatidylglycerol <=> Cardiolipin + Glycerol (R07390, EC 2.7.8.-). Catalysed by cardiolipin synthase A/B: H924_11585.
